Organism: Homo sapiens

Components:
1. MET (Hepatocyte growth factor receptor, UniProt P08581)
2. DAG1 (Dystroglycan 1, UniProt Q14118)

hu.MAP: huMAP3_01877.1
Evidence: machine learning method evidence used in automatic assertion (ECO:0008004)

Complex: Predicted complex DAG1-MET
Complex Portal accession: CPX-13945